Peptidoglycan biosynthesis in Aquipseudomonas alcaligenes NBRC 14159

Class: Cell wall biogenesis. Proteins placed by automatic annotation (unreviewed entries).

Member: D-alanine--D-alanine ligase (EC 6.3.2.4). Genes: ddl (PA6_020_00920, U3B063)
  2 D-alanine + ATP = D-alanyl-D-alanine + ADP + phosphate + H(+) [RHEA:11224]
Member: UDP-N-acetylmuramate dehydrogenase (EC 1.3.1.98). Genes: murB (PA6_011_00270, U3B673)
  UDP-N-acetyl-alpha-D-muramate + NADP(+) = UDP-N-acetyl-3-O-(1-carboxyvinyl)-alpha-D-glucosamine + NADPH + H(+) [RHEA:12248]
Member: glutamate racemase (EC 5.1.1.3). Genes: murI (PA6_021_01060, U2ZPP0)
  L-glutamate = D-glutamate [RHEA:12813]
Member: UDP-N-acetylmuramoyl-L-alanine--D-glutamate ligase (EC 6.3.2.9). Genes: murD (PA6_020_00880, U2ZP57)
  UDP-N-acetyl-alpha-D-muramoyl-L-alanine + D-glutamate + ATP = UDP-N-acetyl-alpha-D-muramoyl-L-alanyl-D-glutamate + ADP + phosphate + H(+) [RHEA:16429]
Member: UDP-N-acetylglucosamine 1-carboxyvinyltransferase (EC 2.5.1.7). Genes: murA (PA6_020_00540, U2Z649)
  phosphoenolpyruvate + UDP-N-acetyl-alpha-D-glucosamine = UDP-N-acetyl-3-O-(1-carboxyvinyl)-alpha-D-glucosamine + phosphate [RHEA:18681]
Member: UDP-N-acetylmuramate--L-alanine ligase (EC 6.3.2.8). Genes: murC (PA6_020_00910, U3B8T2)
  UDP-N-acetyl-alpha-D-muramate + L-alanine + ATP = UDP-N-acetyl-alpha-D-muramoyl-L-alanine + ADP + phosphate + H(+) [RHEA:23372]
Member: UDP-N-acetylmuramoyl-L-alanyl-D-glutamate--2,6-diaminopimelate ligase (EC 6.3.2.13). Genes: murE (PA6_020_00850, U2ZQC1)
  UDP-N-acetyl-alpha-D-muramoyl-L-alanyl-D-glutamate + meso-2,6-diaminopimelate + ATP = UDP-N-acetyl-alpha-D-muramoyl-L-alanyl-gamma-D-glutamyl-meso-2,6-diaminopimelate + ADP + phosphate + H(+) [RHEA:23676]
Member: peptidoglycan glycosyltransferase (EC 2.4.99.28). Genes: mrcA (PA6_001_00450, U2YYZ6), ftsW (PA6_020_00890, U2Z689), pbpC (PA6_020_00120, U2ZNX6), mrcB (PA6_020_01170, U3B094), rodA (PA6_028_00740, U3B1L2), mtgA (PA6_008_00930, U3B4R6), pbpC (PA6_021_00340, U3B931)
  [GlcNAc-(1->4)-Mur2Ac(oyl-L-Ala-gamma-D-Glu-L-Lys-D-Ala-D-Ala)](n)-di-trans,octa-cis-undecaprenyl diphosphate + beta-D-GlcNAc-(1->4)-Mur2Ac(oyl-L-Ala-gamma-D-Glu-L-Lys-D-Ala-D-Ala)-di-trans,octa-cis-undecaprenyl diphosphate = [GlcNAc-(1->4)-Mur2Ac(oyl-L-Ala-gamma-D-Glu-L-Lys-D-Ala-D-Ala)](n+1)-di-trans,octa-cis-undecaprenyl diphosphate + di-trans,octa-cis-undecaprenyl diphosphate + H(+) [RHEA:23708]
Member: UDP-N-acetylmuramoyl-tripeptide--D-alanyl-D-alanine ligase (EC 6.3.2.10). Genes: murF (PA6_020_00860, U3B8S6)
  D-alanyl-D-alanine + UDP-N-acetyl-alpha-D-muramoyl-L-alanyl-gamma-D-glutamyl-meso-2,6-diaminopimelate + ATP = UDP-N-acetyl-alpha-D-muramoyl-L-alanyl-gamma-D-glutamyl-meso-2,6-diaminopimeloyl-D-alanyl-D-alanine + ADP + phosphate + H(+) [RHEA:28374]
Member: phospho-N-acetylmuramoyl-pentapeptide-transferase (EC 2.7.8.13). Genes: mraY (PA6_020_00870, U3B058)
  UDP-N-acetyl-alpha-D-muramoyl-L-alanyl-gamma-D-glutamyl-meso-2,6-diaminopimeloyl-D-alanyl-D-alanine + di-trans,octa-cis-undecaprenyl phosphate = di-trans,octa-cis-undecaprenyl diphospho-N-acetyl-alpha-D-muramoyl-L-alanyl-D-glutamyl-meso-2,6-diaminopimeloyl-D-alanyl-D-alanine + UMP [RHEA:28386]
Member: undecaprenyldiphospho-muramoylpentapeptide beta-N-acetylglucosaminyltransferase (EC 2.4.1.227). Genes: murG (PA6_020_00900, U2ZQC6)
  di-trans,octa-cis-undecaprenyl diphospho-N-acetyl-alpha-D-muramoyl-L-alanyl-D-glutamyl-meso-2,6-diaminopimeloyl-D-alanyl-D-alanine + UDP-N-acetyl-alpha-D-glucosamine = di-trans,octa-cis-undecaprenyl diphospho-[N-acetyl-alpha-D-glucosaminyl-(1->4)]-N-acetyl-alpha-D-muramoyl-L-alanyl-D-glutamyl-meso-2,6-diaminopimeloyl-D-alanyl-D-alanine + UDP + H(+) [RHEA:31227]
Other members. Genes: ftsI (PA6_020_00840, U2Z685), PA6_007_01280 (U2ZL19), PA6_012_00150 (U2ZMX4), dacC (PA6_028_00770, U2ZRR2), PA6_010_00410 (U3AX48), murJ (PA6_051_00130, U3B4V3), mrdA (PA6_028_00730, U3BAB5)
